Creatine biosynthesis in Chelonia mydas

Class: Amine and polyamine biosynthesis. Proteins placed by automatic annotation (unreviewed entries).

Sub-pathway: creatine from L-arginine and glycine
Step 1 of 2: glycine amidinotransferase (EC 2.1.4.1). Genes: UY3_13733 (M7BAH2)
  L-arginine + glycine = guanidinoacetate + L-ornithine [RHEA:13201]
